Organism: Selaginella moellendorffii
Source: MapMan bin assignment (PLAZA 5.0)

Genes assigned to this bin (1):
- SMO340G0078

MapMan bin: Protein biosynthesis > translation initiation > Pre-Initiation Complex (PIC) module > eIF2 Met-tRNA binding factor activity > eIF2-regulatory factor (eIF5C)
Identifier: 17.4.1.2.4
Parent bin: Protein biosynthesis > translation initiation > Pre-Initiation Complex (PIC) module > eIF2 Met-tRNA binding factor activity
